# Amino sugar and nucleotide sugar metabolism - Corynebacterium deserti
KEGG pathway cdx00520
Organism: Corynebacterium deserti (Prokaryotes > Bacteria > Actinomycetota > Corynebacterium)
Genes are placed on KEGG's reference pathway by orthology. The organism may not use every step.
Class: Metabolism > Carbohydrate metabolism

UDP-MurNAc biosynthesis, Fru-6P => UDP-MurNAc (module M00995, complete in this genome):
1. D-Fructose 6-phosphate => D-Glucosamine 6-phosphate. L-Glutamine + D-Fructose 6-phosphate <=> L-Glutamate + D-Glucosamine 6-phosphate (R00768, EC 2.6.1.16). Catalysed by glutamine---fructose-6-phosphate transaminase (isomerizing): glmS (CDES_10275).
2. D-Glucosamine 6-phosphate <=> alpha-D-Glucosamine 1-phosphate. alpha-D-Glucosamine 1-phosphate <=> D-Glucosamine 6-phosphate (R02060, EC 5.4.2.10). Catalysed by phosphoglucosamine mutase: glmM (CDES_03020).
3. alpha-D-Glucosamine 1-phosphate => N-Acetyl-alpha-D-glucosamine 1-phosphate. Acetyl-CoA + alpha-D-Glucosamine 1-phosphate <=> CoA + N-Acetyl-alpha-D-glucosamine 1-phosphate (R05332, EC 2.3.1.157). Catalysed by bifunctional UDP-N-acetylglucosamine pyrophosphorylase / glucosamine-1-phosphate N-acetyltransferase: glmU (CDES_04665).
4. N-Acetyl-alpha-D-glucosamine 1-phosphate => UDP-N-acetyl-alpha-D-glucosamine. UTP + N-Acetyl-alpha-D-glucosamine 1-phosphate <=> Diphosphate + UDP-N-acetyl-alpha-D-glucosamine (R00416, EC 2.7.7.23). Catalysed by bifunctional UDP-N-acetylglucosamine pyrophosphorylase / glucosamine-1-phosphate N-acetyltransferase: glmU.
5. UDP-N-acetyl-alpha-D-glucosamine => UDP-N-acetyl-3-(1-carboxyvinyl)-D-glucosamine. Phosphoenolpyruvate + UDP-N-acetyl-alpha-D-glucosamine <=> UDP-N-acetyl-3-(1-carboxyvinyl)-D-glucosamine + Orthophosphate (R00660, EC 2.5.1.7). Catalysed by UDP-N-acetylglucosamine 1-carboxyvinyltransferase: murA (CDES_11580).
6. UDP-N-acetyl-3-(1-carboxyvinyl)-D-glucosamine => UDP-N-acetylmuramate. UDP-N-acetylmuramate + NAD+ <=> UDP-N-acetyl-3-(1-carboxyvinyl)-D-glucosamine + NADH + H+ (R03191, EC 1.3.1.98). Catalysed by UDP-N-acetylmuramate dehydrogenase: murB (CDES_02200). Alternatively: UDP-N-acetylmuramate + NADP+ <=> UDP-N-acetyl-3-(1-carboxyvinyl)-D-glucosamine + NADPH + H+ (R03192, EC 1.3.1.98). Catalysed by UDP-N-acetylmuramate dehydrogenase: murB.

UDP-Glc biosynthesis, Glc => UDP-Glc (module M00549, complete in this genome):
1. alpha-D-Glucose => alpha-D-Glucose 6-phosphate. ATP + alpha-D-Glucose <=> ADP + alpha-D-Glucose 6-phosphate (R01786, EC 2.7.1.2). Catalysed by glucokinase: CDES_09910, CDES_12020. Alternatively: Polyphosphate + alpha-D-Glucose <=> Polyphosphate + alpha-D-Glucose 6-phosphate (R02189, EC 2.7.1.63). Catalysed by polyphosphate glucokinase: ppgK (CDES_08530).
2. alpha-D-Glucose 6-phosphate <=> D-Glucose 1-phosphate. D-Glucose 1-phosphate <=> alpha-D-Glucose 6-phosphate (R00959, EC 5.4.2.2). Catalysed by phosphoglucomutase: celB (CDES_11495).
3. D-Glucose 1-phosphate <=> UDP-glucose. UTP + D-Glucose 1-phosphate <=> Diphosphate + UDP-glucose (R00289, EC 2.7.7.9). Catalysed by UTP--glucose-1-phosphate uridylyltransferase: CDES_04420.

GDP-Man biosynthesis, Fru-6P => GDP-Man (module M01000, complete in this genome):
1. D-Fructose 6-phosphate <=> D-Mannose 6-phosphate. D-Mannose 6-phosphate <=> D-Fructose 6-phosphate (R00772, EC 5.3.1.8). Catalysed by mannose-6-phosphate isomerase: CDES_03775.
2. D-Mannose 6-phosphate <=> D-Mannose 1-phosphate (R01818, EC 5.4.2.8). Catalysed by phosphomannomutase: CDES_03505, manB (CDES_03765).
3. D-Mannose 1-phosphate <=> GDP-mannose. GTP + D-Mannose 1-phosphate <=> Diphosphate + GDP-mannose (R00885, EC 2.7.7.13). Catalysed by mannose-1-phosphate guanylyltransferase: CDES_03745.

UDP-Galf biosynthesis, UDP-Glc => UDP-Galf (module M01004, complete in this genome):
1. UDP-glucose <=> UDP-alpha-D-galactose (R00291, EC 5.1.3.2). Catalysed by UDP-glucose 4-epimerase: galE1 (CDES_01685), galE (CDES_08580).
2. UDP-alpha-D-galactose <=> UDP-alpha-D-galactofuranose (R00505, EC 5.4.99.9). Catalysed by UDP-galactopyranose mutase: glf (CDES_12990).

Further reactions:
  UDP-glucose => UDP-glucuronate. UDP-glucose + H2O + 2 NAD+ <=> UDP-glucuronate + 2 NADH + 2 H+ (R00286, EC 1.1.1.22). Catalysed by UDPglucose 6-dehydrogenase: CDES_12790.
  alpha-D-Galactose => alpha-D-Galactose 1-phosphate. ATP + alpha-D-Galactose <=> ADP + alpha-D-Galactose 1-phosphate (R01092, EC 2.7.1.6). Catalysed by galactokinase: CDES_10125.
  D-Glucosamine 6-phosphate => D-Fructose 6-phosphate. D-Glucosamine 6-phosphate + H2O <=> D-Fructose 6-phosphate + Ammonia (R00765, EC 3.5.99.6). Catalysed by glucosamine-6-phosphate deaminase: nagB (CDES_12005).
  N-Acetyl-D-mannosamine 6-phosphate <=> N-Acetyl-D-glucosamine 6-phosphate. N-Acetyl-D-glucosamine 6-phosphate <=> N-Acetyl-D-mannosamine 6-phosphate (R02087, EC 5.1.3.9). Catalysed by N-acylglucosamine-6-phosphate 2-epimerase: nanE (CDES_12025).
  N-Acetyl-D-glucosamine 6-phosphate => D-Glucosamine 6-phosphate. N-Acetyl-D-glucosamine 6-phosphate + H2O <=> D-Glucosamine 6-phosphate + Acetate (R02059, EC 3.5.1.25). Catalysed by N-acetylglucosamine-6-phosphate deacetylase: CDES_12010.
  Chitobiose => N-Acetyl-D-glucosamine. Chitobiose + H2O <=> 2 N-Acetyl-D-glucosamine (R00022, EC 3.2.1.52). Catalysed by beta-N-acetylhexosaminidase: nagA2 (CDES_12810).
  alpha-D-Glucose 6-phosphate <=> beta-D-Fructose 6-phosphate (R02740, EC 5.3.1.9). Catalysed by glucose-6-phosphate isomerase: pgi (CDES_04290).
  alpha-D-Glucose 6-phosphate <=> D-Fructose 6-phosphate (R13199, EC 5.3.1.9). Catalysed by glucose-6-phosphate isomerase: pgi.
  D-Glucose 1-phosphate <=> ADP-glucose. ATP + D-Glucose 1-phosphate <=> Diphosphate + ADP-glucose (R00948, EC 2.7.7.27). Catalysed by glucose-1-phosphate adenylyltransferase: glgC (CDES_05410).
  D-Glucose 1-phosphate => dTDP-glucose. dTTP + D-Glucose 1-phosphate <=> Diphosphate + dTDP-glucose (R02328, EC 2.7.7.24). Catalysed by glucose-1-phosphate thymidylyltransferase: rmlA (CDES_01820).
  UDP-L-arabinose <=> UDP-L-arabinofuranose (R09009, EC 5.4.99.9). Catalysed by UDP-galactopyranose mutase: glf.

Compounds on the reference map, across all species:
UDP-glucose; D-Glucose; UDP-N-acetyl-alpha-D-glucosamine; UDP-alpha-D-galactose; D-Fructose 6-phosphate; D-Fructose; GDP-mannose; D-Glucose 1-phosphate; CMP-N-acetylneuraminate; N-Acetyl-D-glucosamine; D-Mannose; UDP-glucuronate; D-Xylose; UDP-D-xylose; D-Glucuronate; UDP-N-acetyl-D-galactosamine; D-Arabinose; L-Arabinose; alpha-D-Glucose; N-Acetylneuraminate; D-Mannose 6-phosphate; GDP-L-fucose; D-Glucosamine; D-Galacturonate; D-Glucosamine 6-phosphate; N-Acetyl-D-glucosamine 6-phosphate; GDP-glucose; alpha-D-Galactose 1-phosphate; Chitin; ADP-glucose; CDP-glucose; UDP-D-galacturonate; D-Mannose 1-phosphate; N-Acetyl-D-mannosamine; alpha-D-Glucose 6-phosphate; Pectin; Chitosan; UDP-L-arabinose; GDP-D-mannuronate; alpha-D-Galactose; Ferricytochrome b5; Ferrocytochrome b5; L-Fucose; UDP-N-acetylmuramate; N-Acetyl-D-galactosamine; UDP-N-acetyl-D-mannosamine; CDP-4-dehydro-6-deoxy-D-glucose; GDP-4-dehydro-6-deoxy-D-mannose; UDP-apiose; Chitobiose; CDP-abequose; UDP-L-rhamnose; GDP-L-galactose; 1,4-beta-D-Xylan; Arabinan; N-Acetylmuramate; GDP-6-deoxy-D-talose; L-Fucose 1-phosphate; GDP-6-deoxy-D-mannose; N-Glycoloyl-neuraminate; CDP-3,6-dideoxy-D-glucose; CDP-3,6-dideoxy-D-mannose; CMP-N-glycoloylneuraminate; UDP-alpha-D-galactofuranose; beta-L-Arabinose 1-phosphate; 1-Phospho-alpha-D-galacturonate; UDP-4-dehydro-6-deoxy-D-glucose; N-Acetyl-D-mannosamine 6-phosphate; CDP-4-dehydro-3,6-dideoxy-D-glucose; N-Acetyl-alpha-D-glucosamine 1-phosphate; UDP-N-acetyl-2-amino-2-deoxy-D-glucuronate; UDP-2-acetamido-4-dehydro-2,6-dideoxyglucose; UDP-2-acetamido-4-amino-2,4,6-trideoxy-alpha-D-glucose; UDP-N-acetyl-3-(1-carboxyvinyl)-D-glucosamine; D-Glucuronate 1-phosphate; D-Glucosaminide; alpha-D-Glucosamine 1-phosphate; UDP-N-acetyl-D-mannosaminouronate; N-Acetylneuraminate 9-phosphate; D-Galactosamine 6-phosphate; UDP-6-sulfoquinovose; UDP-N-acetyl-D-galactosaminuronic acid; GDP-L-gulose; UDP-L-Ara4N; UDP-L-Ara4FN; UDP-L-Ara4O; Undecaprenyl phosphate alpha-L-Ara4FN; Undecaprenyl phosphate alpha-L-Ara4N; alpha-D-Arabinopyranose 1-phosphate; N-Acetylmuramic acid 6-phosphate; GDP-D-arabinopyranose; CDP-4-dehydro-3,6-dideoxy-D-glucose epimer; CDP-ascarylose; UDP-4-keto-rhamnose; N-Acetyl-alpha-D-galactosamine 1-phosphate; UDP-L-arabinofuranose; UDP-2,3-diacetamido-2,3-dideoxy-alpha-D-glucuronate; UDP-2,3-diacetamido-2,3-dideoxy-alpha-D-mannuronate; 1,6-Anhydro-N-acetyl-beta-muramate; UDP-2-acetamido-2,6-dideoxy-beta-L-arabino-hexos-4-ulose; UDP-4-amino-4,6-dideoxy-N-acetyl-beta-L-altrosamine; UDP-2,4-bis(acetamido)-2,4,6-trideoxy-beta-L-altropyranose; 2,4-Bis(acetamido)-2,4,6-trideoxy-beta-L-altropyranose; Pseudaminic acid; CMP-pseudaminic acid; UDP-N,N'-diacetylbacillosamine; UDP-2-acetamido-3-amino-2,3-dideoxy-alpha-D-glucuronate; UDP-2-acetamido-2-deoxy-alpha-D-ribo-hex-3-uluronate; N,N'-Diacetyllegionaminate; CMP-N,N'-diacetyllegionaminate; 2,4-Diacetamido-2,4,6-trideoxy-D-mannopyranose; GDP-4-amino-4,6-dideoxy-alpha-D-mannose; GDP-4-acetamido-4,6-dideoxy-alpha-D-mannose; 3-Deoxy-D-glycero-D-galacto-non-2-ulopyranosonate; N-Acetylmuramic acid alpha-1-phosphate; 3-Deoxy-D-glycero-D-galacto-non-2-ulopyranosonate 9-phosphate; CMP-3-deoxy-D-glycero-D-galacto-non-2-ulopyranosonate; alpha-D-Galactosamine 1-phosphate

Modules complete in this genome:
  UDP-Glc biosynthesis, Glc => UDP-Glc (M00549)
  UDP-GlcNAc biosynthesis, prokaryotes, Fru-6P => UDP-GlcNAc (M00909)
  UDP-MurNAc biosynthesis, Fru-6P => UDP-MurNAc (M00995)
  UDP-Galf biosynthesis, UDP-Glc => UDP-Galf (M01004)
  GDP-Man biosynthesis, Fru-6P => GDP-Man (M01000)

Related pathways:
  Glycolysis / Gluconeogenesis; Pentose and glucuronate interconversions; Fructose and mannose metabolism; Galactose metabolism; Starch and sucrose metabolism; Polyketide sugar unit biosynthesis; Acarbose and validamycin biosynthesis; Peptidoglycan biosynthesis
